# Caffeine metabolism - Hyalella azteca
KEGG pathway hazt00232
Organism: Hyalella azteca (Eukaryotes > Animals > other Arthropods > Crustaceans)
Projected from a reference pathway through KEGG orthologs, so not all of it need apply to this organism.
Class: Metabolism > Biosynthesis of other secondary metabolites

## Reactions
1-Methylxanthine => 1-Methyluric acid. 1-Methylxanthine + H2O + Oxygen <=> 1-Methyluric acid + Hydrogen peroxide (R07942, EC 1.17.3.2). Catalysed by xanthine dehydrogenase/oxidase: 108666840, 108669464, 108671723, 108673679, 108676789, 108682927.
1,7-Dimethylxanthine => 1,7-Dimethyluric acid. 1,7-Dimethylxanthine + Oxygen + H2O <=> 1,7-Dimethyluric acid + Hydrogen peroxide (R07977, EC 1.17.3.2). Catalysed by xanthine dehydrogenase/oxidase: 108666840, 108669464, 108671723, 108673679, 108676789, 108682927.
Theobromine => 3,7-Dimethyluric acid. Theobromine + H2O + Oxygen <=> 3,7-Dimethyluric acid + Hydrogen peroxide (R07978, EC 1.17.3.2). Catalysed by xanthine dehydrogenase/oxidase: 108666840, 108669464, 108671723, 108673679, 108676789, 108682927.
7-Methylxanthine => 7-Methyluric acid. 7-Methylxanthine + Oxygen + H2O <=> 7-Methyluric acid + Hydrogen peroxide (R07979, EC 1.17.3.2). Catalysed by xanthine dehydrogenase/oxidase: 108666840, 108669464, 108671723, 108673679, 108676789, 108682927.
